Organism: Halpernia humi. Proteins placed by automatic annotation (unreviewed entries).

Sub-pathway: D-glyceraldehyde 3-phosphate and beta-D-fructose 6-phosphate from D-ribose 5-phosphate and D-xylulose 5-phosphate (non-oxidative stage)
Step 2 of 3: transaldolase (EC 2.2.1.2). Genes: tal (SAMN05421847_0252, A0A1H5SSF0), tal (SAMN05421847_0500, A0A1H5TK72)
  D-sedoheptulose 7-phosphate + D-glyceraldehyde 3-phosphate = D-erythrose 4-phosphate + beta-D-fructose 6-phosphate [RHEA:17053]

Sub-pathway: D-ribulose 5-phosphate from D-glucose 6-phosphate (oxidative stage)
Step 1 of 3: glucose-6-phosphate dehydrogenase (NADP(+)) (EC 1.1.1.49); glucose-6-phosphate dehydrogenase [NAD(P)(+)] (EC 1.1.1.363). Genes: zwf (SAMN05421847_0255, A0A1H5SST7)
  D-glucose 6-phosphate + NADP(+) = 6-phospho-D-glucono-1,5-lactone + NADPH + H(+) [RHEA:15841]
Step 2 of 3: 6-phosphogluconolactonase (EC 3.1.1.31). Genes: pgl (SAMN05421847_0256, A0A1H5ST25)
  6-phospho-D-glucono-1,5-lactone + H2O = 6-phospho-D-gluconate + H(+) [RHEA:12556]
Step 3 of 3: phosphogluconate dehydrogenase (NADP(+)-dependent, decarboxylating) (EC 1.1.1.44). Genes: SAMN05421847_0254 (A0A1H5SSW4)
  6-phospho-D-gluconate + NADP(+) = D-ribulose 5-phosphate + CO2 + NADPH [RHEA:10116]

Pathway: pentose phosphate pathway (carbohydrate degradation) in Halpernia humi.
